DTDP-L-rhamnose biosynthesis in Mucilaginibacter hurinus

Class: Carbohydrate biosynthesis. Proteins placed by automatic annotation (unreviewed entries).

Member: dTDP-4-dehydrorhamnose 3,5-epimerase (EC 5.1.3.13). Genes: rfbC (DJ568_01585, A0A367GT35)
  dTDP-4-dehydro-6-deoxy-alpha-D-glucose = dTDP-4-dehydro-beta-L-rhamnose [RHEA:16969]
Member: dTDP-4-dehydrorhamnose reductase (EC 1.1.1.133). Genes: rfbD (DJ568_01590, A0A367GTS6)
  dTDP-beta-L-rhamnose + NADP(+) = dTDP-4-dehydro-beta-L-rhamnose + NADPH + H(+) [RHEA:21796]
